A KEGG organism pathway
Organism: Hordeum vulgare subsp. vulgare (domesticated barley) (Eukaryotes > Plants > Monocots > Grass family)
Genes are placed on KEGG's reference pathway by orthology. The organism may not use every step.

[Reactions]
- Uroporphyrinogen III => Precorrin 2. 2 S-Adenosyl-L-methionine + Uroporphyrinogen III <=> 2 S-Adenosyl-L-homocysteine + Precorrin 2 (R03194, EC 2.1.1.107). Catalysed by uroporphyrin-III C-methyltransferase: 123443927.
- Porphobilinogen => Hydroxymethylbilane. 4 Porphobilinogen + H2O <=> Hydroxymethylbilane + 4 Ammonia (R00084, EC 2.5.1.61). Catalysed by hydroxymethylbilane synthase: 123401111.
- Hydroxymethylbilane => Uroporphyrinogen III. Hydroxymethylbilane <=> Uroporphyrinogen III + H2O (R03165, EC 4.2.1.75). Catalysed by uroporphyrinogen-III synthase: 123449648.
- Sirohydrochlorin => Siroheme. Siroheme + 2 H+ <=> Fe2+ + Sirohydrochlorin (R02864, EC 4.99.1.4). Catalysed by sirohydrochlorin ferrochelatase: 123397167.
- Protoporphyrin => Magnesium protoporphyrin. ATP + Protoporphyrin + Magnesium cation + H2O <=> ADP + Orthophosphate + Magnesium protoporphyrin + 2 H+ (R03877, EC 6.6.1.1). Catalysed by magnesium chelatase subunit H: 123424955; magnesium chelatase subunit D: 123452935; magnesium chelatase subunit I: 123410133.
- Magnesium protoporphyrin monomethyl ester => 13(1)-Hydroxy-magnesium-protoporphyrin IX 13-monomethyl ester. Magnesium protoporphyrin monomethyl ester + NADPH + H+ + Oxygen <=> 13(1)-Hydroxy-magnesium-protoporphyrin IX 13-monomethyl ester + NADP+ + H2O (R06265, EC 1.14.13.81). Catalysed by magnesium-protoporphyrin IX monomethyl ester (oxidative) cyclase: 123443540.
- 13(1)-Hydroxy-magnesium-protoporphyrin IX 13-monomethyl ester => 13(1)-Oxo-magnesium-protoporphyrin IX 13-monomethyl ester. 13(1)-Hydroxy-magnesium-protoporphyrin IX 13-monomethyl ester + NADPH + H+ + Oxygen <=> 13(1)-Oxo-magnesium-protoporphyrin IX 13-monomethyl ester + NADP+ + 2 H2O (R06266, EC 1.14.13.81). Catalysed by magnesium-protoporphyrin IX monomethyl ester (oxidative) cyclase: 123443540.
- 13(1)-Oxo-magnesium-protoporphyrin IX 13-monomethyl ester => Divinylprotochlorophyllide. 13(1)-Oxo-magnesium-protoporphyrin IX 13-monomethyl ester + NADPH + H+ + Oxygen <=> Divinylprotochlorophyllide + NADP+ + 2 H2O (R06267, EC 1.14.13.81). Catalysed by magnesium-protoporphyrin IX monomethyl ester (oxidative) cyclase: 123443540.
- Protochlorophyllide => Chlorophyllide. Chlorophyllide + NADP+ <=> Protochlorophyllide + NADPH + H+ (R03845, EC 1.3.1.33). Catalysed by protochlorophyllide reductase: 123428336, 123432830.
- Chlorophyllide => Chlorophyll a. Chlorophyllide + Phytyl diphosphate <=> Chlorophyll a + Diphosphate (R06284, EC 2.5.1.62). Catalysed by chlorophyll/bacteriochlorophyll a synthase: 123441047.
- Chlorophyll a => Chlorophyllide. Chlorophyll a + H2O <=> Chlorophyllide + Phytol (R05618, EC 3.1.1.14). Catalysed by chlorophyllase: 123442869.
- Chlorophyllide => 7(1)-Hydroxychlorophyllide a. Chlorophyllide + Oxygen + NADPH + H+ <=> 7(1)-Hydroxychlorophyllide a + H2O + NADP+ (R08203, EC 1.14.13.122). Catalysed by chlorophyllide a oxygenase: 123445604.
- 7(1)-Hydroxychlorophyllide a => Chlorophyllide b. 7(1)-Hydroxychlorophyllide a + Oxygen + NADPH + H+ <=> Chlorophyllide b + 2 H2O + NADP+ (R08204, EC 1.14.13.122). Catalysed by chlorophyllide a oxygenase: 123445604.
- Chlorophyllide => Pheophorbide a. Chlorophyllide + 2 H+ <=> Pheophorbide a + Magnesium cation (R09033, EC 4.99.1.10). Catalysed by magnesium dechelatase: 123400066.
- Pheophorbide a => Red chlorophyll catabolite. Pheophorbide a + 2 Reduced ferredoxin + 2 H+ + Oxygen <=> Red chlorophyll catabolite + 2 Oxidized ferredoxin (R08921, EC 1.14.15.17). Catalysed by pheophorbide a oxygenase: 123449697.
- Bacteriochlorophyllide b => Geranylgeranyl bacteriochlorophyllide b. Bacteriochlorophyllide b + Geranylgeranyl diphosphate <=> Geranylgeranyl bacteriochlorophyllide b + Diphosphate (R11517, EC 2.5.1.133). Catalysed by chlorophyll/bacteriochlorophyll a synthase: 123441047.
- Geranylgeranyl bacteriochlorophyllide b => Bacteriochlorophyll b. Geranylgeranyl bacteriochlorophyllide b + 3 NADPH + 3 H+ <=> Bacteriochlorophyll b + 3 NADP+ (R11518, EC 1.3.1.111). Catalysed by geranylgeranyl diphosphate/geranylgeranyl-bacteriochlorophyllide a reductase: 123401542, 123443461.
- Bacteriochlorophyllide a => Geranylgeranyl bacteriochlorophyllide a. Geranylgeranyl diphosphate + Bacteriochlorophyllide a <=> Geranylgeranyl bacteriochlorophyllide a + Diphosphate (R11514, EC 2.5.1.133). Catalysed by chlorophyll/bacteriochlorophyll a synthase: 123441047.
- Geranylgeranyl bacteriochlorophyllide a => Bacteriochlorophyll a. Bacteriochlorophyll a + 3 NADP+ <=> Geranylgeranyl bacteriochlorophyllide a + 3 NADPH + 3 H+ (R11226, EC 1.3.1.111). Catalysed by geranylgeranyl diphosphate/geranylgeranyl-bacteriochlorophyllide a reductase: 123401542, 123443461.
- Chlorophyllide b => Chlorophyll b. Chlorophyllide b + Phytyl diphosphate <=> Chlorophyll b + Diphosphate (R09067, EC 2.5.1.62). Catalysed by chlorophyll/bacteriochlorophyll a synthase: 123441047.
- Chlorophyll b => Chlorophyllide b. Chlorophyll b + H2O <=> Chlorophyllide b + Phytol (R09068, EC 3.1.1.14). Catalysed by chlorophyllase: 123442869.
- 7(1)-Hydroxychlorophyll a => Chlorophyll a. 7(1)-Hydroxychlorophyll a + 2 Reduced ferredoxin + 2 H+ <=> Chlorophyll a + 2 Oxidized ferredoxin + H2O (R09071, EC 1.17.7.2). Catalysed by 7-hydroxymethyl chlorophyll a reductase: 123399523.
- Chlorophyll a => Pheophytin a. Chlorophyll a + 2 H+ <=> Pheophytin a + Magnesium cation (R08584, EC 4.99.1.10). Catalysed by magnesium dechelatase: 123400066.
- Divinylprotochlorophyllide => Divinyl chlorophyllide a. Divinyl chlorophyllide a + NADP+ <=> Divinylprotochlorophyllide + NADPH + H+ (R06286, EC 1.3.1.33). Catalysed by protochlorophyllide reductase: 123428336, 123432830.
- Divinyl chlorophyllide a => Chlorophyllide. Divinyl chlorophyllide a + NADPH + H+ <=> Chlorophyllide + NADP+ (R06272, EC 1.3.1.75). Catalysed by divinyl chlorophyllide a 8-vinyl-reductase: 123448667.
- Divinylprotochlorophyllide => Protochlorophyllide. Divinylprotochlorophyllide + NADPH + H+ <=> Protochlorophyllide + NADP+ (R06896, EC 1.3.1.75). Catalysed by divinyl chlorophyllide a 8-vinyl-reductase: 123448667.
- Fe2+ => Fe3+. Oxygen + 4 Fe2+ + 4 H+ <=> 4 Fe3+ + 2 H2O (R00078, EC 1.16.3.1). Catalysed by frataxin: 123444578.
- Biliverdin => (3Z)-Phytochromobilin. (3Z)-Phytochromobilin + 2 Oxidized ferredoxin <=> Biliverdin + 2 Reduced ferredoxin (R03678, EC 1.3.7.4). Catalysed by phytochromobilin:ferredoxin oxidoreductase: 123445491.
- Heme => Heme O. Heme + H2O + trans,trans-Farnesyl diphosphate <=> Heme O + Diphosphate (R07411, EC 2.5.1.141). Catalysed by heme o synthase: 123402118.

Name of this pathway: Porphyrin metabolism - Hordeum vulgare subsp. vulgare (domesticated barley)
KEGG pathway hvg00860
Class: Metabolism > Metabolism of cofactors and vitamins

[Modules complete in this genome]
- Heme biosynthesis, plants and bacteria, glutamate => heme (M00121)
